MapMan bin: Chromatin organisation > chromatin structure > DNA wrapping
Species: Carpinus fangiana
Database: MapMan bin assignment (PLAZA 5.0)
Identifier: 12.1.1
Parent bin: Chromatin organisation > chromatin structure
Child terms with annotated genes: Chromatin organisation > chromatin structure > DNA wrapping > histone (H2A) (11); Chromatin organisation > chromatin structure > DNA wrapping > histone (H2B) (6); Chromatin organisation > chromatin structure > DNA wrapping > histone (H3) (8); Chromatin organisation > chromatin structure > DNA wrapping > histone (H4) (9)

Chromatin organisation > chromatin structure > DNA wrapping > histone (H2A) (11):
Cfa002312, Cfa002944, Cfa003322, Cfa006069, Cfa006521, Cfa006618, Cfa013191, Cfa016407, Cfa017430, Cfa020456, Cfa021683

Chromatin organisation > chromatin structure > DNA wrapping > histone (H2B) (6):
- Cfa011461
- Cfa011460
- Cfa022145
- Cfa010132
- Cfa001775
- Cfa011455

Chromatin organisation > chromatin structure > DNA wrapping > histone (H3) (8):
Cfa002284 Cfa002602 Cfa009713 Cfa009715 Cfa017886 Cfa017887 Cfa021430 Cfa021939

Chromatin organisation > chromatin structure > DNA wrapping > histone (H4) (9):
Cfa001501 Cfa001502 Cfa001560 Cfa006352 Cfa011423 Cfa011469 Cfa017412 Cfa017413 Cfa025523
